One subsystem of 2016507.3 (emmamglass/ProbioticsAndWomensHealth), a genome-scale metabolic model of Enemella dayhoffiae: 12 reactions and 9 genes.
The model file names no subsystems; reactions are grouped by the subsystem or pathway that their identifiers have in BiGG, VMH, KEGG or MetaCyc, so a group may be only a fragment of its pathway.
Identifiers like mph:MLP_25450 are KEGG genes, often of other species, which seem to stand in for this genome's matching genes.

reaction | equation | compartment | EC | gene rule | PMID
2.7.1.35 (Plastidal) | Pyridoxol + ATP <=> Pyridoxine phosphate + ADP + H+ | cytosol | 2.7.1.-, 2.7.1.35 | mph:MLP_25450 | -
1.4.3.5 (Plastidal) | O2 + Pyridoxine phosphate => Pyridoxal phosphate + H2O2 | cytosol | 1.4.3.5 | mik:FOE78_21060 | -
Rxnbwi-11.D | Pyridoxal + ATP <=> Pyridoxal phosphate + ADP + H+ | cytosol | 2.7.1.35 | mph:MLP_25450 | -
2.7.1.35 (Plastidal) | PM + ATP <=> Pyridoxamine phosphate + ADP + H+ | cytosol | 2.7.1.35 | mph:MLP_25450 | -
1.4.3.5 (Plastidal) | H2O + O2 + Pyridoxamine phosphate => NH3 + Pyridoxal phosphate + H2O2 | cytosol | 1.4.3.5 | mik:FOE78_21060 | -
O-Phospho-4-hydroxy-L-threonine:2-oxoglutarate aminotransferase | 4-(Phosphonooxy)-threonine + 2-Oxoglutarate <=> 2-Oxo-3-hydroxy-4-phosphobutanoate + L-Glutamate | cytosol | 2.6.1.52 | bsd:BLASA_0670 | -
NAD-dependent threonine 4-phosphate dehydrogenase | NAD + 4-(Phosphonooxy)-threonine <=> 2-Amino-3-oxo-4-phosphonooxybutyrate + NADH + H+ | cytosol | 1.1.1.262 | rhj:HZY79_12550 | -
rxn05116 | H+ + 2-Amino-3-oxo-4-phosphonooxybutyrate => 3-Amino-2-oxopropyl phosphate + CO2 | cytosol | - | rhj:HZY79_12550 | -
Pyridoxine:oxygen oxidoreductase (deaminating) | O2 + Pyridoxol => H2O2 + Pyridoxal | cytosol | 1.1.3.12, 1.4.3.5 | mik:FOE78_21060 | -
PYRIDOXINE-4-DEHYDROGENASE-RXN | NADP + Pyridoxol <=> NADPH + H+ + Pyridoxal | cytosol | 1.1.1.65 | saln:SALB1_1180 or rpc:RPC_0451 or rru:Rru_A1059 | -
Pyridoxamine:oxygen oxidoreductase (deaminating) | PM + H2O + O2 => NH3 + H2O2 + Pyridoxal | cytosol | 1.4.3.5 | mik:FOE78_21060 | -
O-Phospho-4-hydroxy-L-threonine phospho-lyase (adding water) | H2O + 4-(Phosphonooxy)-threonine => 4-Hydroxy-L-threonine + Phosphate | cytosol | 4.2.3.1 | slau:SLA_6524 or cdh:CDB402_1555 | -

Subsystem: Vitamin B6 metabolism